Pathway: Fatty acid biosynthesis - Kosakonia sp. MUSA4
KEGG pathway kou00061
Organism: Kosakonia sp. MUSA4 (Prokaryotes > Bacteria > Enterobacteria > Kosakonia)
Genes are placed on KEGG's reference pathway by orthology. The organism may not use every step.
Class: Metabolism > Lipid metabolism

Fatty acid biosynthesis, elongation (module M00083, complete in this genome)
1) Acetyl-[acyl-carrier protein] + Malonyl-[acyl-carrier protein] => Acetoacetyl-[acp]. Acetyl-[acyl-carrier protein] + Malonyl-[acyl-carrier protein] <=> Acetoacetyl-[acp] + CO2 + Acyl-carrier protein (R04355, EC 2.3.1.179, 2.3.1.41). Catalysed by 3-oxoacyl-[acyl-carrier-protein] synthase I: C0557_17570; 3-oxoacyl-[acyl-carrier-protein] synthase II: fabF (C0557_03635), C0557_04440, fabF (C0557_09240).
2) Acetoacetyl-[acp] <=> (3R)-3-Hydroxybutanoyl-[acyl-carrier protein]. (3R)-3-Hydroxybutanoyl-[acyl-carrier protein] + NADP+ <=> Acetoacetyl-[acp] + NADPH + H+ (R04533, EC 1.1.1.100). Catalysed by 3-oxoacyl-[acyl-carrier protein] reductase: C0557_04425, C0557_06440, C0557_08740, C0557_09230, C0557_21525.
3) (3R)-3-Hydroxybutanoyl-[acyl-carrier protein] <=> But-2-enoyl-[acyl-carrier protein]. (3R)-3-Hydroxybutanoyl-[acyl-carrier protein] <=> But-2-enoyl-[acyl-carrier protein] + H2O (R04428, EC 4.2.1.59). Catalysed by 3-hydroxyacyl-[acyl-carrier protein] dehydratase / trans-2-decenoyl-[acyl-carrier protein] isomerase: C0557_08415; 3-hydroxyacyl-[acyl-carrier-protein] dehydratase: fabZ (C0557_03520).
4) But-2-enoyl-[acyl-carrier protein] <=> Butyryl-[acp]. Butyryl-[acp] + NAD+ <=> But-2-enoyl-[acyl-carrier protein] + NADH + H+ (R04429, EC 1.3.1.9). Catalysed by enoyl-[acyl-carrier protein] reductase I: C0557_13035; enoyl-[acyl-carrier protein] reductase / trans-2-enoyl-CoA reductase (NAD+): C0557_25975. Alternatively: Butyryl-[acp] + NADP+ <=> But-2-enoyl-[acyl-carrier protein] + NADPH + H+ (R04430, EC 1.3.1.10). Catalysed by enoyl-[acyl-carrier protein] reductase I: C0557_13035.
5) Butyryl-[acp] + Malonyl-[acyl-carrier protein] => 3-Oxohexanoyl-[acp]. Butyryl-[acp] + Malonyl-[acyl-carrier protein] <=> 3-Oxohexanoyl-[acp] + CO2 + Acyl-carrier protein (R04952, EC 2.3.1.179, 2.3.1.41). Catalysed by 3-oxoacyl-[acyl-carrier-protein] synthase I: C0557_17570; 3-oxoacyl-[acyl-carrier-protein] synthase II: fabF, C0557_04440.
6) 3-Oxohexanoyl-[acp] <=> (3R)-3-Hydroxyhexanoyl-[acyl-carrier protein]. (3R)-3-Hydroxyhexanoyl-[acyl-carrier protein] + NADP+ <=> 3-Oxohexanoyl-[acp] + NADPH + H+ (R04953, EC 1.1.1.100). Catalysed by 3-oxoacyl-[acyl-carrier protein] reductase: C0557_04425, C0557_06440, C0557_08740, C0557_09230, C0557_21525.
7) (3R)-3-Hydroxyhexanoyl-[acyl-carrier protein] <=> trans-Hex-2-enoyl-[acp]. (3R)-3-Hydroxyhexanoyl-[acyl-carrier protein] <=> trans-Hex-2-enoyl-[acp] + H2O (R04954, EC 4.2.1.59). Catalysed by 3-hydroxyacyl-[acyl-carrier protein] dehydratase / trans-2-decenoyl-[acyl-carrier protein] isomerase: C0557_08415; 3-hydroxyacyl-[acyl-carrier-protein] dehydratase: fabZ.
8) trans-Hex-2-enoyl-[acp] <=> Hexanoyl-[acp]. Hexanoyl-[acp] + NAD+ <=> trans-Hex-2-enoyl-[acp] + NADH + H+ (R04955, EC 1.3.1.9). Catalysed by enoyl-[acyl-carrier protein] reductase I: C0557_13035; enoyl-[acyl-carrier protein] reductase / trans-2-enoyl-CoA reductase (NAD+): C0557_25975. Alternatively: Hexanoyl-[acp] + NADP+ <=> trans-Hex-2-enoyl-[acp] + NADPH + H+ (R04956, EC 1.3.1.10). Catalysed by enoyl-[acyl-carrier protein] reductase I: C0557_13035.
9) Hexanoyl-[acp] + Malonyl-[acyl-carrier protein] => 3-Oxooctanoyl-[acp]. Hexanoyl-[acp] + Malonyl-[acyl-carrier protein] <=> 3-Oxooctanoyl-[acp] + CO2 + Acyl-carrier protein (R04957, EC 2.3.1.179, 2.3.1.41). Catalysed by 3-oxoacyl-[acyl-carrier-protein] synthase I: C0557_17570; 3-oxoacyl-[acyl-carrier-protein] synthase II: fabF, C0557_04440.
10) 3-Oxooctanoyl-[acp] <=> (3R)-3-Hydroxyoctanoyl-[acyl-carrier protein]. (3R)-3-Hydroxyoctanoyl-[acyl-carrier protein] + NADP+ <=> 3-Oxooctanoyl-[acp] + NADPH + H+ (R04536, EC 1.1.1.100). Catalysed by 3-oxoacyl-[acyl-carrier protein] reductase: C0557_04425, C0557_06440, C0557_08740, C0557_09230, C0557_21525.
11) (3R)-3-Hydroxyoctanoyl-[acyl-carrier protein] <=> trans-Oct-2-enoyl-[acp]. (3R)-3-Hydroxyoctanoyl-[acyl-carrier protein] <=> trans-Oct-2-enoyl-[acp] + H2O (R04537, EC 4.2.1.59). Catalysed by 3-hydroxyacyl-[acyl-carrier protein] dehydratase / trans-2-decenoyl-[acyl-carrier protein] isomerase: C0557_08415; 3-hydroxyacyl-[acyl-carrier-protein] dehydratase: fabZ.
12) trans-Oct-2-enoyl-[acp] <=> Octanoyl-[acp]. Octanoyl-[acp] + NAD+ <=> trans-Oct-2-enoyl-[acp] + NADH + H+ (R04958, EC 1.3.1.9). Catalysed by enoyl-[acyl-carrier protein] reductase I: C0557_13035; enoyl-[acyl-carrier protein] reductase / trans-2-enoyl-CoA reductase (NAD+): C0557_25975. Alternatively: Octanoyl-[acp] + NADP+ <=> trans-Oct-2-enoyl-[acp] + NADPH + H+ (R04959, EC 1.3.1.10). Catalysed by enoyl-[acyl-carrier protein] reductase I: C0557_13035.
13) Octanoyl-[acp] + Malonyl-[acyl-carrier protein] => 3-Oxodecanoyl-[acp]. Octanoyl-[acp] + Malonyl-[acyl-carrier protein] <=> 3-Oxodecanoyl-[acp] + CO2 + Acyl-carrier protein (R04960, EC 2.3.1.179, 2.3.1.41). Catalysed by 3-oxoacyl-[acyl-carrier-protein] synthase I: C0557_17570; 3-oxoacyl-[acyl-carrier-protein] synthase II: fabF, C0557_04440.
14) 3-Oxodecanoyl-[acp] <=> (3R)-3-Hydroxydecanoyl-[acyl-carrier protein]. (3R)-3-Hydroxydecanoyl-[acyl-carrier protein] + NADP+ <=> 3-Oxodecanoyl-[acp] + NADPH (R04534, EC 1.1.1.100). Catalysed by 3-oxoacyl-[acyl-carrier protein] reductase: C0557_04425, C0557_06440, C0557_08740, C0557_09230, C0557_21525.
15) (3R)-3-Hydroxydecanoyl-[acyl-carrier protein] <=> trans-Dec-2-enoyl-[acp]. (3R)-3-Hydroxydecanoyl-[acyl-carrier protein] <=> trans-Dec-2-enoyl-[acp] + H2O (R04535, EC 4.2.1.59). Catalysed by 3-hydroxyacyl-[acyl-carrier protein] dehydratase / trans-2-decenoyl-[acyl-carrier protein] isomerase: C0557_08415; 3-hydroxyacyl-[acyl-carrier-protein] dehydratase: fabZ.
16) trans-Dec-2-enoyl-[acp] <=> Decanoyl-[acp]. Decanoyl-[acp] + NAD+ <=> trans-Dec-2-enoyl-[acp] + NADH + H+ (R04961, EC 1.3.1.9). Catalysed by enoyl-[acyl-carrier protein] reductase I: C0557_13035; enoyl-[acyl-carrier protein] reductase / trans-2-enoyl-CoA reductase (NAD+): C0557_25975. Alternatively: Decanoyl-[acp] + NADP+ <=> trans-Dec-2-enoyl-[acp] + NADPH + H+ (R04962, EC 1.3.1.10). Catalysed by enoyl-[acyl-carrier protein] reductase I: C0557_13035.
17) Decanoyl-[acp] + Malonyl-[acyl-carrier protein] => 3-Oxododecanoyl-[acp]. Decanoyl-[acp] + Malonyl-[acyl-carrier protein] <=> 3-Oxododecanoyl-[acp] + CO2 + Acyl-carrier protein (R04963, EC 2.3.1.179, 2.3.1.41). Catalysed by 3-oxoacyl-[acyl-carrier-protein] synthase I: C0557_17570; 3-oxoacyl-[acyl-carrier-protein] synthase II: fabF, C0557_04440.
18) 3-Oxododecanoyl-[acp] <=> (3R)-3-Hydroxydodecanoyl-[acyl-carrier protein]. (3R)-3-Hydroxydodecanoyl-[acyl-carrier protein] + NADP+ <=> 3-Oxododecanoyl-[acp] + NADPH + H+ (R04964, EC 1.1.1.100). Catalysed by 3-oxoacyl-[acyl-carrier protein] reductase: C0557_04425, C0557_06440, C0557_08740, C0557_09230, C0557_21525.
19) (3R)-3-Hydroxydodecanoyl-[acyl-carrier protein] <=> trans-Dodec-2-enoyl-[acp]. (3R)-3-Hydroxydodecanoyl-[acyl-carrier protein] <=> trans-Dodec-2-enoyl-[acp] + H2O (R04965, EC 4.2.1.59). Catalysed by 3-hydroxyacyl-[acyl-carrier protein] dehydratase / trans-2-decenoyl-[acyl-carrier protein] isomerase: C0557_08415; 3-hydroxyacyl-[acyl-carrier-protein] dehydratase: fabZ.
20) trans-Dodec-2-enoyl-[acp] <=> Dodecanoyl-[acyl-carrier protein]. Dodecanoyl-[acyl-carrier protein] + NAD+ <=> trans-Dodec-2-enoyl-[acp] + NADH + H+ (R04724, EC 1.3.1.9). Catalysed by enoyl-[acyl-carrier protein] reductase I: C0557_13035; enoyl-[acyl-carrier protein] reductase / trans-2-enoyl-CoA reductase (NAD+): C0557_25975. Alternatively: Dodecanoyl-[acyl-carrier protein] + NADP+ <=> trans-Dodec-2-enoyl-[acp] + NADPH + H+ (R04725, EC 1.3.1.10). Catalysed by enoyl-[acyl-carrier protein] reductase I: C0557_13035.
21) Dodecanoyl-[acyl-carrier protein] + Malonyl-[acyl-carrier protein] => 3-Oxotetradecanoyl-[acp]. Dodecanoyl-[acyl-carrier protein] + Malonyl-[acyl-carrier protein] <=> 3-Oxotetradecanoyl-[acp] + CO2 + Acyl-carrier protein (R04726, EC 2.3.1.179, 2.3.1.41). Catalysed by 3-oxoacyl-[acyl-carrier-protein] synthase I: C0557_17570; 3-oxoacyl-[acyl-carrier-protein] synthase II: fabF, C0557_04440.
22) 3-Oxotetradecanoyl-[acp] <=> (3R)-3-Hydroxytetradecanoyl-[acyl-carrier protein]. (3R)-3-Hydroxytetradecanoyl-[acyl-carrier protein] + NADP+ <=> 3-Oxotetradecanoyl-[acp] + NADPH + H+ (R04566, EC 1.1.1.100). Catalysed by 3-oxoacyl-[acyl-carrier protein] reductase: C0557_04425, C0557_06440, C0557_08740, C0557_09230, C0557_21525.
23) (3R)-3-Hydroxytetradecanoyl-[acyl-carrier protein] <=> trans-Tetradec-2-enoyl-[acp]. (3R)-3-Hydroxytetradecanoyl-[acyl-carrier protein] <=> trans-Tetradec-2-enoyl-[acp] + H2O (R04568, EC 4.2.1.59). Catalysed by 3-hydroxyacyl-[acyl-carrier protein] dehydratase / trans-2-decenoyl-[acyl-carrier protein] isomerase: C0557_08415; 3-hydroxyacyl-[acyl-carrier-protein] dehydratase: fabZ.
24) trans-Tetradec-2-enoyl-[acp] <=> Tetradecanoyl-[acp]. Tetradecanoyl-[acp] + NAD+ <=> trans-Tetradec-2-enoyl-[acp] + NADH + H+ (R04966, EC 1.3.1.9). Catalysed by enoyl-[acyl-carrier protein] reductase I: C0557_13035; enoyl-[acyl-carrier protein] reductase / trans-2-enoyl-CoA reductase (NAD+): C0557_25975. Alternatively: Tetradecanoyl-[acp] + NADP+ <=> trans-Tetradec-2-enoyl-[acp] + NADPH + H+ (R04967, EC 1.3.1.10). Catalysed by enoyl-[acyl-carrier protein] reductase I: C0557_13035.
25) Tetradecanoyl-[acp] + Malonyl-[acyl-carrier protein] => 3-Oxohexadecanoyl-[acp]. Tetradecanoyl-[acp] + Malonyl-[acyl-carrier protein] <=> 3-Oxohexadecanoyl-[acp] + CO2 + Acyl-carrier protein (R04968, EC 2.3.1.179, 2.3.1.41). Catalysed by 3-oxoacyl-[acyl-carrier-protein] synthase I: C0557_17570; 3-oxoacyl-[acyl-carrier-protein] synthase II: fabF, C0557_04440.
26) 3-Oxohexadecanoyl-[acp] <=> (3R)-3-Hydroxypalmitoyl-[acyl-carrier protein]. (3R)-3-Hydroxypalmitoyl-[acyl-carrier protein] + NADP+ <=> 3-Oxohexadecanoyl-[acp] + NADPH + H+ (R04543, EC 1.1.1.100). Catalysed by 3-oxoacyl-[acyl-carrier protein] reductase: C0557_04425, C0557_06440, C0557_08740, C0557_09230, C0557_21525.
27) (3R)-3-Hydroxypalmitoyl-[acyl-carrier protein] <=> trans-Hexadec-2-enoyl-[acp]. (3R)-3-Hydroxypalmitoyl-[acyl-carrier protein] <=> trans-Hexadec-2-enoyl-[acp] + H2O (R04544, EC 4.2.1.59). Catalysed by 3-hydroxyacyl-[acyl-carrier protein] dehydratase / trans-2-decenoyl-[acyl-carrier protein] isomerase: C0557_08415; 3-hydroxyacyl-[acyl-carrier-protein] dehydratase: fabZ.
28) trans-Hexadec-2-enoyl-[acp] <=> Hexadecanoyl-[acp]. Hexadecanoyl-[acp] + NAD+ <=> trans-Hexadec-2-enoyl-[acp] + NADH + H+ (R04969, EC 1.3.1.9). Catalysed by enoyl-[acyl-carrier protein] reductase I: C0557_13035; enoyl-[acyl-carrier protein] reductase / trans-2-enoyl-CoA reductase (NAD+): C0557_25975. Alternatively: Hexadecanoyl-[acp] + NADP+ <=> trans-Hexadec-2-enoyl-[acp] + NADPH + H+ (R04970, EC 1.3.1.10). Catalysed by enoyl-[acyl-carrier protein] reductase I: C0557_13035.

Fatty acid biosynthesis, initiation (module M00082, complete in this genome)
1) Acetyl-CoA <=> Malonyl-CoA. ATP + Acetyl-CoA + HCO3- <=> ADP + Orthophosphate + Malonyl-CoA (R00742, EC 6.4.1.2). Catalysed by acetyl-CoA carboxylase, biotin carboxylase subunit: C0557_15895, accC (C0557_23790); acetyl-CoA carboxylase carboxyl transferase subunit alpha: C0557_03545; acetyl-CoA carboxylase carboxyl transferase subunit beta: C0557_17530; acetyl-CoA carboxylase biotin carboxyl carrier protein: C0557_15890, C0557_23785.
2) Malonyl-CoA => Malonyl-[acyl-carrier protein]. Malonyl-CoA + Acyl-carrier protein <=> CoA + Malonyl-[acyl-carrier protein] (R01626, EC 2.3.1.39). Catalysed by [acyl-carrier-protein] S-malonyltransferase: C0557_02145, fabD (C0557_09225).
3) From the substrate of step 1: Acetyl-CoA => Acetyl-[acyl-carrier protein]. Reaction R01624. No gene is listed for this step.
4) Acetyl-[acyl-carrier protein] + Malonyl-[acyl-carrier protein] => Acetoacetyl-[acp]. Reaction R04355 (C0557_17570, fabF, C0557_04440), as in step 1 of module M00083.
Alternative to steps 3-4: Acetyl-CoA + Malonyl-[acyl-carrier protein] => Acetoacetyl-[acp]. Acetyl-CoA + Malonyl-[acyl-carrier protein] <=> Acetoacetyl-[acp] + CoA + CO2 (R10707, EC 2.3.1.180). Catalysed by 3-oxoacyl-[acyl-carrier-protein] synthase III: C0557_09220.

Further reactions
Hexadecanoic acid => Palmitoyl-CoA. ATP + Hexadecanoic acid + CoA <=> AMP + Palmitoyl-CoA + Diphosphate (R01280, EC 6.2.1.3). Catalysed by long-chain-fatty-acid---CoA ligase: C0557_14540.
Acyl-[acyl-carrier protein] + Malonyl-[acyl-carrier protein] => 3-Oxoacyl-[acyl-carrier protein]. Acyl-[acyl-carrier protein] + Malonyl-[acyl-carrier protein] <=> 3-Oxoacyl-[acyl-carrier protein] + CO2 + Acyl-carrier protein (R02768, EC 2.3.1.179, 2.3.1.41). Catalysed by 3-oxoacyl-[acyl-carrier-protein] synthase I: C0557_17570; 3-oxoacyl-[acyl-carrier-protein] synthase II: fabF, C0557_04440.
3-Oxoacyl-[acyl-carrier protein] <=> (3R)-3-Hydroxyacyl-[acyl-carrier protein]. (3R)-3-Hydroxyacyl-[acyl-carrier protein] + NADP+ <=> 3-Oxoacyl-[acyl-carrier protein] + NADPH + H+ (R02767, EC 1.1.1.100). Catalysed by 3-oxoacyl-[acyl-carrier protein] reductase: C0557_04425, C0557_06440, C0557_08740, C0557_09230, C0557_21525.
(3R)-3-Hydroxyacyl-[acyl-carrier protein] <=> trans-2,3-Dehydroacyl-[acyl-carrier protein]. (3R)-3-Hydroxyacyl-[acyl-carrier protein] <=> trans-2,3-Dehydroacyl-[acyl-carrier protein] + H2O (R10208, EC 4.2.1.59). Catalysed by 3-hydroxyacyl-[acyl-carrier protein] dehydratase / trans-2-decenoyl-[acyl-carrier protein] isomerase: C0557_08415; 3-hydroxyacyl-[acyl-carrier-protein] dehydratase: fabZ.
trans-2,3-Dehydroacyl-[acyl-carrier protein] <=> Acyl-[acyl-carrier protein]. Acyl-[acyl-carrier protein] + NAD+ <=> trans-2,3-Dehydroacyl-[acyl-carrier protein] + NADH + H+ (R01403, EC 1.3.1.9). Catalysed by enoyl-[acyl-carrier protein] reductase I: C0557_13035; enoyl-[acyl-carrier protein] reductase / trans-2-enoyl-CoA reductase (NAD+): C0557_25975.
trans-2,3-Dehydroacyl-[acyl-carrier protein] <=> Acyl-[acyl-carrier protein]. Acyl-[acyl-carrier protein] + NADP+ <=> trans-2,3-Dehydroacyl-[acyl-carrier protein] + NADPH + H+ (R01404, EC 1.3.1.10). Catalysed by enoyl-[acyl-carrier protein] reductase I: C0557_13035.
Hexadecanoyl-[acp] + Malonyl-[acyl-carrier protein] => 3-Oxostearoyl-[acp]. Hexadecanoyl-[acp] + Malonyl-[acyl-carrier protein] <=> 3-Oxostearoyl-[acp] + Acyl-carrier protein + CO2 (R07762, EC 2.3.1.179, 2.3.1.41). Catalysed by 3-oxoacyl-[acyl-carrier-protein] synthase I: C0557_17570; 3-oxoacyl-[acyl-carrier-protein] synthase II: fabF, C0557_04440.
3-Oxostearoyl-[acp] <=> (3R)-3-Hydroxyoctadecanoyl-[acyl-carrier protein]. 3-Oxostearoyl-[acp] + NADPH + H+ <=> (3R)-3-Hydroxyoctadecanoyl-[acyl-carrier protein] + NADP+ (R07763, EC 1.1.1.100). Catalysed by 3-oxoacyl-[acyl-carrier protein] reductase: C0557_04425, C0557_06440, C0557_08740, C0557_09230, C0557_21525.
(3R)-3-Hydroxyoctadecanoyl-[acyl-carrier protein] <=> (2E)-Octadecenoyl-[acp]. (3R)-3-Hydroxyoctadecanoyl-[acyl-carrier protein] <=> (2E)-Octadecenoyl-[acp] + H2O (R07764, EC 2.3.1.-, 4.2.1.-). Catalysed by 3-hydroxyacyl-[acyl-carrier-protein] dehydratase: fabZ.
(2E)-Octadecenoyl-[acp] <=> Octadecanoyl-[acyl-carrier protein]. (2E)-Octadecenoyl-[acp] + NADH + H+ <=> Octadecanoyl-[acyl-carrier protein] + NAD+ (R07765, EC 1.3.1.9). Catalysed by enoyl-[acyl-carrier protein] reductase I: C0557_13035.
trans-Dec-2-enoyl-[acp] <=> cis-Dec-3-enoyl-[acp] (R07639, EC 5.3.3.14). Catalysed by 3-hydroxyacyl-[acyl-carrier protein] dehydratase / trans-2-decenoyl-[acyl-carrier protein] isomerase: C0557_08415.
Long-chain fatty acid => Long-chain acyl-CoA. ATP + Long-chain fatty acid + CoA <=> AMP + Diphosphate + Long-chain acyl-CoA (R00390, EC 6.2.1.3). Catalysed by long-chain-fatty-acid---CoA ligase: C0557_14540.

Other genes on the map
C0557_02095: acyl carrier protein [K02078]
C0557_09235: acyl carrier protein [K02078]

Modules complete in this genome
beta-Oxidation, acyl-CoA synthesis (M00086)
Fatty acid biosynthesis, initiation (M00082)
Fatty acid biosynthesis, elongation (M00083)
